A KEGG organism pathway
Organism: Rossellomorea aquimaris (Prokaryotes > Bacteria > Bacilli > Rossellomorea)
The steps and any description are KEGG's general ones. This genome's genes are matched to them by orthology.

Reactions
- Daidzin => Daidzein. Daidzin + H2O <=> Daidzein + beta-D-Glucose (R13051, EC 3.2.1.21). Catalysed by beta-glucosidase: bglX (U9J35_05875); beta-glucosidase: U9J35_02605.
- Genistin => Genistein. Genistin + H2O <=> Genistein + beta-D-Glucose (R13052, EC 3.2.1.21). Catalysed by beta-glucosidase: bglX; beta-glucosidase: U9J35_02605.
- Isoquercitrin => Quercetin. Isoquercitrin + H2O <=> Quercetin + beta-D-Glucose (R13065, EC 3.2.1.21). Catalysed by beta-glucosidase: bglX; beta-glucosidase: U9J35_02605.
- Naringenin 7-O-beta-D-glucoside => Naringenin. Naringenin 7-O-beta-D-glucoside + H2O <=> Naringenin + beta-D-Glucose (R13081, EC 3.2.1.21). Catalysed by beta-glucosidase: bglX; beta-glucosidase: U9J35_02605.

The pathway described above: Degradation of flavonoids - Rossellomorea aquimaris
KEGG pathway raz00946
Class: Metabolism > Biosynthesis of other secondary metabolites

Flavonoids are polyphenolic compounds with the C6-C3-C6 skeleton structure. Natural flavonoids, including their O-glycoside and C-glycoside forms, are synthesized as plant secondary metabolites and thus ubiquitously found in foods of plant origin. Because of the potential health benefits of dietary flavonoids, there has been much interest in characterizing the involvement of gut microbiome and identifying key metabolites and their interactions. For example, equol metabolized from soy products is known to have estrogenic activity.
